Photosynthesis > photophosphorylation > cytochrome b6/f complex
Marchantia polymorpha, MapMan bin assignment (MapMan store resource 538)

Identifier: 1.1.2
Parent bin: Photosynthesis > photophosphorylation
Child terms with annotated genes: Photosynthesis > photophosphorylation > cytochrome b6/f complex > apocytochrome f component PetA (1); Photosynthesis > photophosphorylation > cytochrome b6/f complex > apocytochrome b component PetB (1); Photosynthesis > photophosphorylation > cytochrome b6/f complex > Rieske iron-sulfur component PetC (1); Photosynthesis > photophosphorylation > cytochrome b6/f complex > component PetD/IV (1); Photosynthesis > photophosphorylation > cytochrome b6/f complex > component PetG/V (1); Photosynthesis > photophosphorylation > cytochrome b6/f complex > component PetL/VI (1); Photosynthesis > photophosphorylation > cytochrome b6/f complex > component PetM/VII (1); Photosynthesis > photophosphorylation > cytochrome b6/f complex > component PetN (1); Photosynthesis > photophosphorylation > cytochrome b6/f complex > assembly (10)

Photosynthesis > photophosphorylation > cytochrome b6/f complex > apocytochrome f component PetA (1):
yp_009479630.1

Photosynthesis > photophosphorylation > cytochrome b6/f complex > apocytochrome b component PetB (1):
- yp_009479646.1

Photosynthesis > photophosphorylation > cytochrome b6/f complex > Rieske iron-sulfur component PetC (1):
- mapoly0015s0074

Photosynthesis > photophosphorylation > cytochrome b6/f complex > component PetD/IV (1):
- yp_009479647.1

Photosynthesis > photophosphorylation > cytochrome b6/f complex > component PetG/V (1):
- yp_009479636.1

Photosynthesis > photophosphorylation > cytochrome b6/f complex > component PetL/VI (1):
- yp_009479635.1

Photosynthesis > photophosphorylation > cytochrome b6/f complex > component PetM/VII (1):
mapoly0043s0110

Photosynthesis > photophosphorylation > cytochrome b6/f complex > component PetN (1):
yp_009479592.1

Photosynthesis > photophosphorylation > cytochrome b6/f complex > assembly (10):
mapoly0023s0040, mapoly0051s0108, yp_009479664.1, mapoly0001s0231, mapoly0093s0077, mapoly0015s0072, mapoly0101s0070, mapoly0054s0013, mapoly0011s0067, mapoly0160s0024
